Organism: Oryza sativa Japonica Group
Source: MapMan bin assignment (MapMan store resource 541)

Genes assigned to this bin (2):
- LOC4340772 (nuclear transcription factor Y subunit B-10-like)
- LOC4330586 (nuclear transcription factor Y subunit B-3)

MapMan bin: Plant reproduction > seed maturation > transcription factor (LEC)
Identifier: 28.6.2
Parent bin: Plant reproduction > seed maturation
